Organism: Dioscorea dumetorum
Source: MapMan bin assignment (PLAZA 5.0)

Genes assigned to this bin (1):
- DDU801G0472

MapMan bin: Cytoskeleton organisation > microfilament network > actin organisation > regulator protein (CAP1)
Identifier: 20.2.3.2
Parent bin: Cytoskeleton organisation > microfilament network > actin organisation
